Serotonin biosynthesis in Maylandia zebra

Class: Aromatic compound metabolism. Proteins placed by automatic annotation (unreviewed entries).

Sub-pathway: serotonin from L-tryptophan
Step 1 of 2: tryptophan 5-monooxygenase (EC 1.14.16.4). Genes: ENSMZEG00005001939.1 (A0A3P9AYE0), ENSMZEG00005002263.1 (A0A3P9AZN7), ENSMZEG00005020475.1 (A0A3P9D060)
  (6R)-L-erythro-5,6,7,8-tetrahydrobiopterin + L-tryptophan + O2 = 5-hydroxy-L-tryptophan + (4aS,6R)-4a-hydroxy-L-erythro-5,6,7,8-tetrahydrobiopterin [RHEA:16709]
